Organism: Legionella bozemanae. Proteins placed by automatic annotation (unreviewed entries).

Member: long-chain-acyl-CoA dehydrogenase (EC 1.3.8.8); medium-chain acyl-CoA dehydrogenase (EC 1.3.8.7). Genes: fadE_2 (Lboz_1678, A0A0W0RT56), fadE_1 (Lboz_0879, A0A0W0RVX1)
  a long-chain 2,3-saturated fatty acyl-CoA + oxidized [electron-transfer flavoprotein] + H(+) = a long-chain (2E)-enoyl-CoA + reduced [electron-transfer flavoprotein] [RHEA:17721]
  a medium-chain 2,3-saturated fatty acyl-CoA + oxidized [electron-transfer flavoprotein] + H(+) = a medium-chain (2E)-enoyl-CoA + reduced [electron-transfer flavoprotein] [RHEA:14477]
Member: 3-hydroxyacyl-CoA dehydrogenase (EC 1.1.1.35). Genes: fadB (Lboz_1623, A0A0W0RSY9), yfcX (Lboz_0027, A0A0W0S3F9)
  a (3S)-3-hydroxyacyl-CoA + NAD(+) = a 3-oxoacyl-CoA + NADH + H(+) [RHEA:22432]

Pathway: fatty acid beta-oxidation (lipid metabolism) in Legionella bozemanae.
